# Predicted complex HPSE2-KLRC3-RNF13-RNF167
Organism: Homo sapiens
Complex Portal accession: CPX-19674

Components:
RNF13 (E3 ubiquitin-protein ligase RNF13, UniProt O43567)
KLRC3 (NKG2-E type II integral membrane protein, UniProt Q07444)
HPSE2 (Inactive heparanase-2, UniProt Q8WWQ2)
RNF167 (E3 ubiquitin-protein ligase RNF167, UniProt Q9H6Y7)

hu.MAP: huMAP3_12660.1
Evidence: machine learning method evidence used in automatic assertion (ECO:0008004)